Organism: Salvator merianae. Proteins placed by automatic annotation (unreviewed entries).

Member: [heparan sulfate]-glucosamine N-sulfotransferase (EC 2.8.2.8). Genes: ENSSMRG00000017049.1 (A0A8D0DUD9)
  alpha-D-glucosaminyl-[heparan sulfate](n) + 3'-phosphoadenylyl sulfate = N-sulfo-alpha-D-glucosaminyl-[heparan sulfate](n) + adenosine 3',5'-bisphosphate + 2 H(+) [RHEA:21980]
Member: protein xylosyltransferase (EC 2.4.2.26). Genes: ENSSMRG00000000456.1 (A0A8D0AXQ4), ENSSMRG00000023235.1 (A0A8D0EDP0)
  L-seryl-[protein] + UDP-alpha-D-xylose = 3-O-(beta-D-xylosyl)-L-seryl-[protein] + UDP + H(+) [RHEA:50192]
Other members. Genes: ENSSMRG00000001941.1 (A0A8D0B8L7), ENSSMRG00000015395.1 (A0A8D0C9C6), ENSSMRG00000015397.1 (A0A8D0CAE7)

Pathway: heparan sulfate biosynthesis (glycan metabolism) in Salvator merianae.
